A KEGG organism pathway
Organism: Luteolibacter ambystomatis (Prokaryotes > Bacteria > Verrucomicrobiota > Luteolibacter)
Projected from a reference pathway through KEGG orthologs, so not all of it need apply to this organism.

## Genes
nth (KBB96_17760): endonuclease III [K10773; EC 3.2.2.-, 4.2.99.18]
KBB96_18790: single-stranded DNA-binding protein [K10800; EC 3.2.2.-]
KBB96_18585: A/G-specific adenine glycosylase [K03575; EC 3.2.2.31]
KBB96_15040: DNA-3-methyladenine glycosylase [K03652; EC 3.2.2.21]
mutM (KBB96_02275): bifunctional DNA-formamidopyrimidine glycosylase/DNA-(apurinic or apyrimidinic site) lyase [K10563; EC 3.2.2.23, 4.2.99.18]
KBB96_13770: DNA-3-methyladenine glycosylase 2 family protein [K01247; EC 3.2.2.21]
KBB96_09725: DNA-3-methyladenine glycosylase 2 family protein [K13529; EC 3.2.2.21]
KBB96_14280: DNA-3-methyladenine glycosylase I [K01246; EC 3.2.2.20]
KBB96_10075: UdgX family uracil-DNA binding protein [K21929; EC 3.2.2.27]
KBB96_17400: uracil-DNA glycosylase [K21929; EC 3.2.2.27]
xth (KBB96_00120): exodeoxyribonuclease III [K01142; EC 3.1.11.2]
polA (KBB96_08565): DNA polymerase I [K02335; EC 2.7.7.7]
recJ (KBB96_19565): single-stranded-DNA-specific exonuclease RecJ [K07462; EC 3.1.-.-]
ligA (KBB96_11495): NAD-dependent DNA ligase LigA [K01972; EC 6.5.1.2]

This pathway is Base excision repair - Luteolibacter ambystomatis.
KEGG pathway lamb03410
Class: Genetic Information Processing > Replication and repair

Base excision repair (BER) is the predominant DNA damage repair pathway for the processing of small base lesions, derived from oxidation and alkylation damages. BER is normally defined as DNA repair initiated by lesion-specific DNA glycosylases and completed by either of the two sub-pathways: short-patch BER where only one nucleotide is replaced and long-patch BER where 2-13 nucleotides are replaced. Each sub-pathway of BER relies on the formation of protein complexes that assemble at the site of the DNA lesion and facilitate repair in a coordinated fashion. This process of complex formation appears to provide an increase in specificity and efficiency to the BER pathway, thereby facilitating the maintenance of genome integrity by preventing the accumulation of highly toxic repair intermediates.
